Aminosugar metabolism in Serratia odorifera DSM 4582
Subsystem of AGORA2 Serratia odorifera DSM 4582, a genome-scale metabolic model of Serratia odorifera DSM 4582, version 2.01. It holds 16 reactions and 16 genes.

1. Hexosaminidase, EC 3.2.1.52
   N,N-diacetylchitobiose + Water ⇌ 2 N-acetyl-D-glucosamine  (cytosol)
   Genes: HMPREF0758_RS22925 or HMPREF0758_RS03560

2. N-Acetylglucosamine Kinase, EC 2.7.1.59
   N-acetyl-D-glucosamine + ATP → N-acetyl-D-glucosamine 6-phosphate(2-) + ADP + proton  (cytosol)

3. N-Acetylglucosamine-6-Phosphate Deacetylase, EC 3.5.1.25
   N-acetyl-D-glucosamine 6-phosphate(2-) + Water → Acetate + D-Glucosamine 6-phosphate  (cytosol)
   Genes: HMPREF0758_RS22955

4. Glucosamine-6-Phosphate Deaminase, EC 3.5.99.6
   D-Glucosamine 6-phosphate + Water → D-Fructose 6-phosphate + Ammonium  (cytosol)
   Genes: HMPREF0758_RS22950

5. Glutamine-Fructose-6-Phosphate Transaminase, EC 2.6.1.16
   D-Fructose 6-phosphate + L-glutamine → D-Glucosamine 6-phosphate + L-glutamate  (cytosol)
   Genes: HMPREF0758_RS06340

6. N-acetylmannosamine 6-phosphate epimerase, EC 5.1.3.9
   N-acetyl-D-mannosamine 6-phosphate(2-) ⇌ N-acetyl-D-glucosamine 6-phosphate(2-)  (cytosol)
   Genes: HMPREF0758_RS21000

7. Hexokinase (D-Glucosamine:ATP), EC 2.7.1.1, 2.7.1.8
   ATP + D-Glucosamine → ADP + D-Glucosamine 6-phosphate + proton  (cytosol)

8. UDP-N-Acetylglucosamine Diphosphorylase, EC 2.7.7.23
   N-Acetyl-D-glucosamine 1-phosphate + proton + UTP → Diphosphate + UDP-N-acetyl-alpha-D-glucosamine(2-)  (cytosol)
   Genes: HMPREF0758_RS06335 and HMPREF0758_RS06335

9. UDP-N-acetylglucosamine 2-epimerase, EC 5.1.3.14
   UDP-N-acetyl-alpha-D-glucosamine(2-) ⇌ UDP-N-acetyl-D-mannosamine  (cytosol)
   Genes: HMPREF0758_RS07145

10. UDP-N-acetyl-D-mannosamine oxidoreductase, EC 1.1.1.336
   Water + 2 Nicotinamide adenine dinucleotide + UDP-N-acetyl-D-mannosamine → 3 proton + 2 Nicotinamide adenine dinucleotide - reduced + UDP-N-acetyl-D-mannosaminouronate  (cytosol)
   Genes: HMPREF0758_RS07150

11. UDP-N-acetyl-D-glucosamine 2-epimerase (Hydrolysis), EC 3.2.1.183, 5.1.3.14, 5.1.3.7
   Water + UDP-N-acetyl-alpha-D-glucosamine(2-) ⇌ N-acetyl-D-mannosamine + proton + UDP  (cytosol)
   Genes: HMPREF0758_RS07145

12. N-acetylneuraminate synthase, EC 2.5.1.56, 4.1.3.19
   N-acetyl-D-mannosamine + Water + Phosphoenolpyruvate → N-acetylneuraminate + hydrogenphosphate  (cytosol)
   Genes: HMPREF0758_RS21460

13. CMP Sialic Acid Synthase, EC 2.7.7.43
   N-acetylneuraminate + CTP → CMP-N-acetyl-beta-neuraminate(2-) + Diphosphate  (cytosol)
   Genes: HMPREF0758_RS21465

14. UDP-N-Acetylglucosamine 4-Epimerase, EC 5.1.3.7
   UDP-N-acetyl-alpha-D-glucosamine(2-) ⇌ UDP-N-acetyl-D-galactosamine(2-)  (cytosol)
   Genes: HMPREF0758_RS21380 or HMPREF0758_RS15420 or HMPREF0758_RS06955

15. UDP-N-acetylglucosamine acyltransferase, EC 2.3.1.129
   (R)-3-Hydroxytetradecanoyl-[acyl-carrier protein] + UDP-N-acetyl-alpha-D-glucosamine(2-) ⇌ acyl carrier protein + UDP-3-O-(3-hydroxytetradecanoyl)-N-acetylglucosamine  (cytosol)
   Genes: HMPREF0758_RS11095

16. UDP-N-acetylglucosamine 1-carboxyvinyltransferase (EC 2.5.1.7)
   Phosphoenolpyruvate + UDP-N-acetyl-alpha-D-glucosamine(2-) ⇌ hydrogenphosphate + UDP-N-acetyl-3-O-(1-carboxyvinyl)-D-glucosamine  (cytosol)
   Genes: HMPREF0758_RS08845